Organism: Indibacter alkaliphilus LW1. Proteins placed by automatic annotation (unreviewed entries).

Other members. Genes: A33Q_0896 (S2E9D1)

Pathway: methylamine degradation (one-carbon metabolism) in Indibacter alkaliphilus LW1.
